Organism: Secale cereale
Source: MapMan bin assignment (PLAZA 5.0)

Subgroup 1 (6):
GWHGASIY019853, GWHGASIY025572, GWHGASIY007801, GWHGASIY001382, GWHGASIY026071, GWHGASIY023690

Subgroup 2 (1):
GWHGASIY035686

Subgroup 3 (5):
GWHGASIY009673, GWHGASIY025689, GWHGASIY041003, GWHGASIY041007, GWHGASIY043516

Subgroup 4 (2):
GWHGASIY001622 GWHGASIY005497

Subgroup 5 (3):
GWHGASIY002436, GWHGASIY002432, GWHGASIY032863

Subgroup 6 (3):
GWHGASIY017127, GWHGASIY025092, GWHGASIY037438

Subgroup 7 (1):
GWHGASIY016350

Subgroup 8 (2):
GWHGASIY020242, GWHGASIY026842

MapMan bin: Chromatin organisation > post-translational histone modification > histone lysine methylation > JmjC group histone demethylase activities
Identifier: 12.3.3.8
Parent bin: Chromatin organisation > post-translational histone modification > histone lysine methylation
Child terms with annotated genes: Chromatin organisation > post-translational histone modification > histone lysine methylation > JmjC group histone demethylase activities > histone demethylase (KDM3) (6); Chromatin organisation > post-translational histone modification > histone lysine methylation > JmjC group histone demethylase activities > histone demethylase (KDM5) (1); Chromatin organisation > post-translational histone modification > histone lysine methylation > JmjC group histone demethylase activities > histone demethylase (JMJD6) (5); Chromatin organisation > post-translational histone modification > histone lysine methylation > JmjC group histone demethylase activities > histone demethylase (PKDM7) (2); Chromatin organisation > post-translational histone modification > histone lysine methylation > JmjC group histone demethylase activities > histone demethylase (PKDM8) (3); Chromatin organisation > post-translational histone modification > histone lysine methylation > JmjC group histone demethylase activities > histone demethylase (PKDM9) (3); Chromatin organisation > post-translational histone modification > histone lysine methylation > JmjC group histone demethylase activities > histone demethylase (PKDM11) (1); Chromatin organisation > post-translational histone modification > histone lysine methylation > JmjC group histone demethylase activities > histone demethylase (PKDM12) (2)
